Organism: Fusobacterium animalis 11_3_2. Proteins placed by automatic annotation (unreviewed entries).

Sub-pathway: iminoaspartate from L-aspartate (oxidase route)
Step 1 of 1: L-aspartate oxidase (EC 1.4.3.16). Genes: HMPREF0401_02429 (F7L3K6)
  L-aspartate + O2 = iminosuccinate + H2O2 [RHEA:25876]

Sub-pathway: nicotinate D-ribonucleotide from nicotinate
Step 1 of 1: nicotinate phosphoribosyltransferase (EC 6.3.4.21). Genes: HMPREF0401_01113 (F7KZU2)
  5-phospho-alpha-D-ribose 1-diphosphate + nicotinate + ATP + H2O = nicotinate beta-D-ribonucleotide + ADP + phosphate + diphosphate [RHEA:36163]

Sub-pathway: nicotinate D-ribonucleotide from quinolinate
Step 1 of 1: nicotinate-nucleotide diphosphorylase (carboxylating) (EC 2.4.2.19). Genes: HMPREF0401_02430 (F7L3K7)
  nicotinate beta-D-ribonucleotide + CO2 + diphosphate = quinolinate + 5-phospho-alpha-D-ribose 1-diphosphate + 2 H(+) [RHEA:12733]

Sub-pathway: deamido-NAD(+) from nicotinate D-ribonucleotide
Step 1 of 1: nicotinate-nucleotide adenylyltransferase (EC 2.7.7.18). Genes: nadD (HMPREF0401_00312, F7KXJ1)
  nicotinate beta-D-ribonucleotide + ATP + H(+) = deamido-NAD(+) + diphosphate [RHEA:22860]

Sub-pathway: NAD(+) from deamido-NAD(+) (ammonia route)
Step 1 of 1: NAD(+) synthase (EC 6.3.1.5). Genes: nadE (HMPREF0401_00869, F7KZ48)
  deamido-NAD(+) + NH4(+) + ATP = AMP + diphosphate + NAD(+) + H(+) [RHEA:21188]

Not placed at a step:
Other members. Genes: HMPREF0401_02428 (F7L3K5)

Pathway: NAD(+) biosynthesis (cofactor biosynthesis) in Fusobacterium animalis 11_3_2.
